Clusters of the STRING functional association network
Organism: Clostridium tyrobutyricum

Inositol metabolic process: iolC_1, iolB_1, iolD_2, iolE_2, iolB_3
Ribokinase activity, and LacI-type HTH domain: mcp4_3, AND84579.1, AND84580.1, rbsK, ccpA_1
Mixed, incl. Aldo/keto reductase family, and RpiR-like, SIS domain: AND83937.1, rpiR_2, kduD, gndA, yhdN, AND83942.1
Mixed, incl. Phosphotransbutyrylase, and Zinc-binding dehydrogenase: alsD, AND83880.1, gutB, acoR_4, AND84889.1
Mixed, incl. Peptidase M18, and CorA, cytoplasmic domain: apeA, corA_1, AND84983.1, hprK, AND84985.1
Mixed, incl. Bacterial extracellular solute-binding protein, and Glycerophospholipid metabolism: araN, ugpQ_1, ycdX, eutC, eutB, yhdG_4, eutA, AND84955.1, pdtaS, pdtaR, AND85805.1, AND85806.1, AND85807.1, msmX, ugpQ_2, ugpB, AND85963.1, ugpA, araQ, AND85992.1, AND85993.1
Mixed, incl. Bacterial extracellular solute-binding protein, and Molybdate/tungstate binding, C-terminal: araN, AND85805.1, AND85806.1, AND85807.1, msmX, ugpB, ugpA, araQ, AND85992.1, AND85993.1
Bacterial extracellular solute-binding protein, and Molybdate/tungstate binding, C-terminal: msmX, ugpB, ugpA, araQ, AND85992.1
Mixed, incl. Amine catabolic process, and Glycerophosphodiester phosphodiesterase domain: ugpQ_1, ycdX, eutC, eutB, yhdG_4, eutA, AND84955.1, pdtaS, pdtaR, ugpQ_2
Aminoacyl-tRNA biosynthesis: serS, metG, ileS, leuS, asnS, pheS, pheT, hisS, aspS, AND84256.1, AND84340.1, glnS, argS, alaS, valS, gatB, gatA, gatC, tyrS, trpS, proS, glyQS, asnC
Amine catabolic process, and Glycerophosphodiester phosphodiesterase domain: ugpQ_1, eutC, eutB, eutA, ugpQ_2
Mixed, incl. Cell death, and LytTr DNA-binding domain: yohK_1, AND83870.1, kdgT, hemN_1, AND83994.1, lrgA, yohK_2, AND84893.1, idnT_2, AND84895.1, pdxA, srlR_2, AND85295.1, yhjX, ypdB_1, AND85298.1, AND85884.1, ypdB_2, ypdA
Mixed, incl. Cell death, and LytTr DNA-binding domain: yohK_1, hemN_1, AND83994.1, lrgA, yohK_2, AND85295.1, yhjX, ypdB_1, AND85298.1, AND85884.1, ypdB_2, ypdA
Mixed, incl. LytTr DNA-binding domain, and MTH1187/YkoF-like: AND85295.1, yhjX, ypdB_1, AND85298.1, AND85884.1, ypdB_2, ypdA
Cell death, and Radical SAM, alpha/beta horseshoe: yohK_1, hemN_1, AND83994.1, lrgA, yohK_2
Aminoacyl-tRNA synthetase: serS, metG, ileS, leuS, pheS, pheT, hisS, aspS, glnS, argS, alaS, valS, tyrS, trpS, proS
Mixed, incl. Regulation of ATP-dependent activity, and Gluconate transporter: AND84893.1, idnT_2, AND84895.1, pdxA, srlR_2
Mostly uncharacterized, incl. beta-Alanine metabolism, and Arginine deiminase pathway: AND83306.1, serA, AND83308.1, AND83317.1, AND83583.1, AND83590.1, ydfH, AND83592.1, AND83593.1, gabT, aspC, dhaT_1, ghrB_1, AND83617.1, AND83618.1, AND83619.1, AND83620.1, lrpC, nnhA, AND83928.1, AND83934.1, asnC-2, tpa, AND84536.1, AND84537.1, ycgJ_1, AND84540.1, AND84541.1, panE, AND84925.1, AND84926.1, AND84927.1, panD, panC, panB, AND84932.1, AND84933.1, yvdD, AND85499.1, AND86036.1, puuE, AND86071.1
Mixed, incl. beta-Alanine metabolism, and Arginine deiminase pathway: AND83306.1, serA, AND83308.1, AND83317.1, AND83583.1, AND83590.1, ydfH, AND83592.1, AND83593.1, gabT, aspC, dhaT_1, ghrB_1, AND83617.1, AND83618.1, AND83619.1, AND83620.1, lrpC, nnhA, AND83928.1, AND83934.1, asnC-2, tpa, panE, AND84925.1, AND84926.1, AND84927.1, panD, panC, panB, AND84932.1, AND84933.1, yvdD, AND85499.1, AND86036.1, puuE, AND86071.1
Mixed, incl. beta-Alanine metabolism, and Microbody: AND83306.1, serA, AND83308.1, AND83317.1, AND83583.1, AND83590.1, ydfH, AND83592.1, AND83593.1, gabT, aspC, dhaT_1, ghrB_1, AND83617.1, AND83618.1, AND83619.1, AND83620.1, AND83928.1, tpa, panE, AND84925.1, AND84926.1, AND84927.1, panD, panC, panB, AND84932.1, AND84933.1, yvdD, AND85499.1, puuE
Mixed, incl. Pantothenate biosynthesis, and Aminotransferase class-III: gabT, tpa, panE, AND84925.1, AND84926.1, AND84927.1, panD, panC, panB, AND84932.1, AND84933.1, yvdD, AND85499.1, puuE
Mixed, incl. Transcription regulator PadR, N-terminal, and Amine metabolic process: AND84925.1, AND84926.1, AND84927.1, AND84932.1, AND84933.1, yvdD, AND85499.1
Aminoacyl-tRNA synthetase, class Ia, anticodon-binding, and glutamyl-tRNA aminoacylation: metG, ileS, leuS, glnS, argS, proS
Pantothenate biosynthesis, and Aminotransferase class-III: gabT, tpa, panE, panD, panC, panB, puuE
Mixed, incl. Microbody, and L-serine biosynthetic process: AND83306.1, serA, AND83308.1, AND83317.1, AND83583.1, AND83590.1, ydfH, AND83592.1, AND83593.1, aspC, dhaT_1, ghrB_1, AND83928.1
Mixed, incl. Sodium Bile acid symporter family, and GntR, C-terminal: AND83590.1, ydfH, AND83592.1, AND83593.1, aspC, dhaT_1
Microbody, and L-serine biosynthetic process: AND83306.1, serA, AND83308.1, AND83317.1, ghrB_1, AND83928.1
Response to amino acid, and Arginine deiminase pathway: lrpC, nnhA, AND83934.1, asnC-2, AND86036.1, AND86071.1
Mixed, incl. Domain of unknown function DUF362, and Phenol-containing compound metabolic process: AND84536.1, AND84537.1, ycgJ_1, AND84540.1, AND84541.1
Polysaccharide biosynthetic process, and O-Antigen nucleotide sugar biosynthesis: rfbM, AND83672.1, AND83734.1, AND83735.1, AND83736.1, AND83737.1, AND83738.1, AND83739.1, AND83740.1, AND83741.1, AND83742.1, AND83743.1, AND83744.1, AND83745.1, AND83746.1, AND83747.1, spsJ, spsI, spsK, AND83751.1, pglF, wbpA, afr_2, fdtC, AND84129.1, AND84130.1, AND84131.1, AND84132.1, AND84133.1, AND84134.1, AND84135.1, AND84136.1, epsD, mviN, AND84139.1, wcaJ, tagA, degT, arnB, hddC_2, AND85376.1, AND85377.1, AND85378.1, AND85379.1, AND85380.1, AND85381.1, AND85382.1, AND85383.1, AND85384.1, AND85385.1, AND85386.1
Mixed, incl. O-Antigen nucleotide sugar biosynthesis, and Glycosyl transferases group 1: rfbM, AND83672.1, spsJ, spsI, spsK, AND83751.1, pglF, wbpA, afr_2, fdtC, AND84129.1, AND84130.1, AND84131.1, AND84132.1, AND84133.1, AND84134.1, AND84135.1, AND84136.1, epsD, mviN, AND84139.1, wcaJ, tagA, degT, arnB, hddC_2, AND85376.1, AND85377.1, AND85378.1, AND85379.1, AND85380.1, AND85381.1, AND85382.1, AND85383.1, AND85384.1, AND85385.1, AND85386.1
Polysaccharide biosynthetic process, and O-Antigen ligase: pglF, wbpA, afr_2, fdtC, AND84129.1, AND84130.1, AND84131.1, AND84132.1, AND84133.1, AND84134.1, AND84135.1, AND84136.1, epsD, mviN, AND84139.1, wcaJ, tagA, degT, arnB
Glycosyl transferases group 1, and O-Antigen nucleotide sugar biosynthesis: wbpA, afr_2, fdtC, AND84129.1, AND84130.1, AND84131.1, AND84132.1, AND84133.1, AND84134.1, AND84135.1, degT
O-Antigen nucleotide sugar biosynthesis: wbpA, afr_2, fdtC, AND84133.1, AND84134.1, degT
Glycosyl transferase 4-like, and O-Antigen ligase: AND84129.1, AND84130.1, AND84131.1, AND84132.1, AND84135.1
Mixed, incl. O-Antigen ligase, and Bacterial sugar transferase: AND84136.1, epsD, mviN, AND84139.1, wcaJ, tagA
Mixed, incl. Polyketide sugar unit biosynthesis, and MobA-like NTP transferase domain: rfbM, AND83672.1, spsJ, spsI, spsK, AND83751.1, hddC_2, AND85376.1, AND85377.1, AND85378.1, AND85379.1, AND85380.1, AND85381.1, AND85382.1, AND85383.1, AND85384.1, AND85385.1, AND85386.1
Mixed, incl. Cys/Met metabolism PLP-dependent enzyme, and Toxin biosynthetic process: AND85377.1, AND85378.1, AND85379.1, AND85382.1, AND85383.1, AND85384.1
Polyketide sugar unit biosynthesis: spsJ, spsI, spsK, AND83751.1, AND85380.1, AND85381.1
Polysaccharide biosynthetic process, and Polysaccharide biosynthesis protein: AND83734.1, AND83735.1, AND83736.1, AND83737.1, AND83738.1, AND83739.1, AND83740.1, AND83741.1, AND83742.1, AND83743.1, AND83744.1, AND83745.1, AND83746.1, AND83747.1
